Organism: Spirodela polyrhiza
Source: MapMan bin assignment (PLAZA 5.0)

Genes assigned to this bin (1):
- Spipo1G0100800

MapMan bin: Amino acid metabolism > biosynthesis > glutamate family > glutamate-derived amino acids > ornithine > N2-acetylornithine aminotransferase
Identifier: 4.1.1.1.1.4
Parent bin: Amino acid metabolism > biosynthesis > glutamate family > glutamate-derived amino acids > ornithine
